A KEGG organism pathway
Organism: Corynebacterium urogenitale (Prokaryotes > Bacteria > Actinomycetota > Corynebacterium)
Projected from a reference pathway through KEGG orthologs, so not all of it need apply to this organism.

## Reactions
- 3-Ketoglutaryl-[acp] methyl ester => 3-Hydroxyglutaryl-[acp] methyl ester. 3-Ketoglutaryl-[acp] methyl ester + NADPH + H+ <=> 3-Hydroxyglutaryl-[acp] methyl ester + NADP+ (R10116, EC 1.1.1.100). Catalysed by 3-oxoacyl-[acyl-carrier protein] reductase: fabG2 (CUROG_04230).
- 3-Ketopimeloyl-[acp] methyl ester => 3-Hydroxypimeloyl-[acp] methyl ester. 3-Ketopimeloyl-[acp] methyl ester + NADPH + H+ <=> 3-Hydroxypimeloyl-[acp] methyl ester + NADP+ (R10120, EC 1.1.1.100). Catalysed by 3-oxoacyl-[acyl-carrier protein] reductase: fabG2.
- Dethiobiotin => Biotin. Dethiobiotin + Sulfur donor + 2 S-Adenosyl-L-methionine + 2 e- + 2 H+ <=> Biotin + 2 L-Methionine + 2 5'-Deoxyadenosine (R01078, EC 2.8.1.6). Catalysed by biotin synthase: bioB (CUROG_02280).
- Biotin => Biotinyl-5'-AMP. ATP + Biotin <=> Diphosphate + Biotinyl-5'-AMP (R01074, EC 6.3.4.15). Catalysed by BirA family transcriptional regulator, biotin operon repressor / biotin---[acetyl-CoA-carboxylase] ligase: birA (CUROG_08180).
- Biotinyl-5'-AMP => Holo-[carboxylase]. Biotinyl-5'-AMP + Apo-[carboxylase] <=> AMP + Holo-[carboxylase] (R05145, EC 6.3.4.15). Catalysed by BirA family transcriptional regulator, biotin operon repressor / biotin---[acetyl-CoA-carboxylase] ligase: birA.

This pathway is Biotin metabolism - Corynebacterium urogenitale.
KEGG pathway cuo00780
Class: Metabolism > Metabolism of cofactors and vitamins

Biotin (vitamin H or vitamin B7) is the essential cofactor of biotin-dependent carboxylases, such as pyruvate carboxylase and acetyl-CoA carboxylase. Mammals cannot synthesize biotin, while in bacteria, fungi, and plants it is synthesized from pimelate thioester through different pathways. In E. coli and many organisms, pimelate thioester is derived from malonyl-ACP. The pathway starts with the methylation to malonyl-ACP methyl ester, followed by the fatty acid chain elongation cycle to form pimeloyl-ACP methyl ester, which is then demethylated to form pimeloyl-ACP. Pimeloyl-ACP is converted to biotin through the final four steps in the biotin bicyclic ring assembly, which are conserved among biotin-producing organisms. In B. subtilis, biotin is derived from pimeloyl-ACP formed by oxidative cleavage of long-chain acyl-ACPs. Some bacteria synthesize biotin from pimeloyl-CoA derived from pimelate. Biotin is covalently attached to biotin-dependent carboxylase by biotin protein ligase, also known as holocarboxylase synthase in mammals, to form an active holocarboxylase. After degradation of the biotinylated carboxylase into biocytin, it is further degraded by biotinidase to release free biotin, which is recycled in holocarboxylase synthesis. Biotin is catabolized by beta-oxidation of the valeric acid side chain or oxidation of sulfur in the heterocyclic ring.
